Organism: Thermaurantimonas aggregans. Proteins placed by automatic annotation (unreviewed entries).

Member: glycerol-3-phosphate dehydrogenase [NAD(P)(+)] (EC 1.1.1.94); glycerol-3-phosphate dehydrogenase (NAD(+)) (EC 1.1.1.8). Genes: gpsA (JCM31826_15150, A0A401XLZ6)
  sn-glycerol 3-phosphate + NAD(+) = dihydroxyacetone phosphate + NADH + H(+) [RHEA:11092]
  sn-glycerol 3-phosphate + NADP(+) = dihydroxyacetone phosphate + NADPH + H(+) [RHEA:11096]

Pathway: glycerophospholipid metabolism (membrane lipid metabolism) in Thermaurantimonas aggregans.
